Pathway: Amino sugar and nucleotide sugar metabolism - Salinivibrio sp. YCSC6
KEGG pathway saly00520
Organism: Salinivibrio sp. YCSC6 (Prokaryotes > Bacteria > other Gammaproteobacteria > Salinivibrio)
Derived from the reference map by orthology, which does not show that the pathway is active here.
Class: Metabolism > Glycan biosynthesis and metabolism

UDP-MurNAc biosynthesis, Fru-6P => UDP-MurNAc (module M00995, complete in this genome):
1. D-Fructose 6-phosphate => D-Glucosamine 6-phosphate. L-Glutamine + D-Fructose 6-phosphate <=> L-Glutamate + D-Glucosamine 6-phosphate (R00768, EC 2.6.1.16). Catalysed by glutamine---fructose-6-phosphate transaminase (isomerizing): glmS (E8E00_13690).
2. D-Glucosamine 6-phosphate <=> alpha-D-Glucosamine 1-phosphate. alpha-D-Glucosamine 1-phosphate <=> D-Glucosamine 6-phosphate (R02060, EC 5.4.2.10). Catalysed by phosphoglucosamine mutase: glmM (E8E00_02085).
3. alpha-D-Glucosamine 1-phosphate => N-Acetyl-alpha-D-glucosamine 1-phosphate. Acetyl-CoA + alpha-D-Glucosamine 1-phosphate <=> CoA + N-Acetyl-alpha-D-glucosamine 1-phosphate (R05332, EC 2.3.1.157). Catalysed by bifunctional UDP-N-acetylglucosamine pyrophosphorylase / glucosamine-1-phosphate N-acetyltransferase: glmU (E8E00_13735).
4. N-Acetyl-alpha-D-glucosamine 1-phosphate => UDP-N-acetyl-alpha-D-glucosamine. UTP + N-Acetyl-alpha-D-glucosamine 1-phosphate <=> Diphosphate + UDP-N-acetyl-alpha-D-glucosamine (R00416, EC 2.7.7.23). Catalysed by bifunctional UDP-N-acetylglucosamine pyrophosphorylase / glucosamine-1-phosphate N-acetyltransferase: glmU.
5. UDP-N-acetyl-alpha-D-glucosamine => UDP-N-acetyl-3-(1-carboxyvinyl)-D-glucosamine. Phosphoenolpyruvate + UDP-N-acetyl-alpha-D-glucosamine <=> UDP-N-acetyl-3-(1-carboxyvinyl)-D-glucosamine + Orthophosphate (R00660, EC 2.5.1.7). Catalysed by UDP-N-acetylglucosamine 1-carboxyvinyltransferase: murA (E8E00_11720).
6. UDP-N-acetyl-3-(1-carboxyvinyl)-D-glucosamine => UDP-N-acetylmuramate. UDP-N-acetylmuramate + NAD+ <=> UDP-N-acetyl-3-(1-carboxyvinyl)-D-glucosamine + NADH + H+ (R03191, EC 1.3.1.98). Catalysed by UDP-N-acetylmuramate dehydrogenase: murB (E8E00_00575). Alternatively: UDP-N-acetylmuramate + NADP+ <=> UDP-N-acetyl-3-(1-carboxyvinyl)-D-glucosamine + NADPH + H+ (R03192, EC 1.3.1.98). Catalysed by UDP-N-acetylmuramate dehydrogenase: murB.

UDP-GlcA/GalA biosynthesis, UDP-Glc => UDP-GlcA => UDP-GalA (module M00999, complete in this genome):
1. UDP-glucose => UDP-glucuronate. UDP-glucose + H2O + 2 NAD+ <=> UDP-glucuronate + 2 NADH + 2 H+ (R00286, EC 1.1.1.22). Catalysed by UDPglucose 6-dehydrogenase: E8E00_04355, E8E00_04280.
2. UDP-glucuronate <=> UDP-D-galacturonate (R01385, EC 5.1.3.6). Catalysed by UDP-glucuronate 4-epimerase: E8E00_04390.

UDP-Glc biosynthesis, Glc => UDP-Glc (module M00549, partly present):
1. alpha-D-Glucose => alpha-D-Glucose 6-phosphate. Reaction R01786 or R02189. No gene is listed for this step.
2. alpha-D-Glucose 6-phosphate <=> D-Glucose 1-phosphate. D-Glucose 1-phosphate <=> alpha-D-Glucose 6-phosphate (R00959, EC 5.4.2.2). Catalysed by phosphoglucomutase: pgm (E8E00_08780).
3. D-Glucose 1-phosphate <=> UDP-glucose. UTP + D-Glucose 1-phosphate <=> Diphosphate + UDP-glucose (R00289, EC 2.7.7.9). Catalysed by UTP--glucose-1-phosphate uridylyltransferase: galU (E8E00_04435), galU (E8E00_11950).

UDP-MurNAc biosynthesis, anhMurNAc => UDP-MurNAc (module M00996, partly present):
1. 1,6-Anhydro-N-acetyl-beta-muramate => N-Acetylmuramic acid 6-phosphate. ATP + 1,6-Anhydro-N-acetyl-beta-muramate + H2O <=> ADP + N-Acetylmuramic acid 6-phosphate (R12755, EC 2.7.1.170). Catalysed by anhydro-N-acetylmuramic acid kinase: E8E00_15740.
2. N-Acetylmuramic acid 6-phosphate => N-Acetylmuramate. N-Acetylmuramic acid 6-phosphate + H2O <=> N-Acetylmuramate + Orthophosphate (R11785, EC 3.1.3.105). Catalysed by N-acetyl-D-muramate 6-phosphate phosphatase: gph (E8E00_08415).
3. N-Acetylmuramate => N-Acetylmuramic acid alpha-1-phosphate. Reaction R11024. No gene is listed for this step.
4. N-Acetylmuramic acid alpha-1-phosphate => UDP-N-acetylmuramate. Reaction R11025. No gene is listed for this step.

Further reactions:
- N-Acetyl-D-glucosamine => N-Acetyl-D-glucosamine 6-phosphate. ATP + N-Acetyl-D-glucosamine <=> ADP + N-Acetyl-D-glucosamine 6-phosphate (R01201, EC 2.7.1.59). Catalysed by N-acetylglucosamine kinase: nagK (E8E00_06545).
- D-Glucosamine 6-phosphate => D-Fructose 6-phosphate. D-Glucosamine 6-phosphate + H2O <=> D-Fructose 6-phosphate + Ammonia (R00765, EC 3.5.99.6). Catalysed by glucosamine-6-phosphate deaminase: E8E00_08825.
- Chitin => N-Acetyl-D-glucosamine. Chitin + H2O <=> N-Acetyl-D-glucosamine + Chitin (R01206, EC 3.2.1.14). Catalysed by chitinase: E8E00_01085.
- N-Acetyl-D-glucosamine 6-phosphate => D-Glucosamine 6-phosphate. N-Acetyl-D-glucosamine 6-phosphate + H2O <=> D-Glucosamine 6-phosphate + Acetate (R02059, EC 3.5.1.25). Catalysed by N-acetylglucosamine-6-phosphate deacetylase: nagA (E8E00_08830).
- N-Acetyl-D-glucosamine => N-Acetyl-D-glucosamine 6-phosphate. Protein N(pi)-phospho-L-histidine + N-Acetyl-D-glucosamine <=> Protein histidine + N-Acetyl-D-glucosamine 6-phosphate (R05199, EC 2.7.1.193). Catalysed by sugar PTS system EIIA component: E8E00_09675; N-acetylglucosamine PTS system EIICBA or EIICB component: E8E00_08820.
- Chitin => Chitobiose. Chitin + H2O <=> Chitobiose + Chitin (R02334, EC 3.2.1.14). Catalysed by chitinase: E8E00_01085.
- Chitobiose => N-Acetyl-D-glucosamine. Chitobiose + H2O <=> 2 N-Acetyl-D-glucosamine (R00022, EC 3.2.1.52). Catalysed by beta-N-acetylhexosaminidase: E8E00_16200, nagZ (E8E00_15735); hexosaminidase: E8E00_04510, E8E00_00555.
- N-Acetylmuramic acid 6-phosphate <=> N-Acetyl-D-glucosamine 6-phosphate. (R)-Lactate + N-Acetyl-D-glucosamine 6-phosphate <=> N-Acetylmuramic acid 6-phosphate + H2O (R08555, EC 4.2.1.126). Catalysed by N-acetylmuramic acid 6-phosphate etherase: murQ (E8E00_13995).
- N-Acetylmuramate => N-Acetylmuramic acid 6-phosphate. N-Acetylmuramate + Protein N(pi)-phospho-L-histidine <=> N-Acetylmuramic acid 6-phosphate + Protein histidine (R08559, EC 2.7.1.192). Catalysed by sugar PTS system EIIA component: E8E00_09675; N-acetylmuramic acid PTS system EIICB component: murP (E8E00_13990).
- alpha-D-Glucose 6-phosphate <=> beta-D-Fructose 6-phosphate (R02740, EC 5.3.1.9). Catalysed by glucose-6-phosphate isomerase: E8E00_01140.
- alpha-D-Glucose 6-phosphate <=> D-Fructose 6-phosphate (R13199, EC 5.3.1.9). Catalysed by glucose-6-phosphate isomerase: E8E00_01140.
- D-Glucose => alpha-D-Glucose 6-phosphate. Protein N(pi)-phospho-L-histidine + D-Glucose <=> Protein histidine + alpha-D-Glucose 6-phosphate (R02738, EC 2.7.1.199). Catalysed by sugar PTS system EIIA component: E8E00_09675; glucose PTS system EIICB or EIICBA component: ptsG (E8E00_04965).

Other genes on the map:
- pseB (E8E00_04300): UDP-N-acetylglucosamine 4,6-dehydratase (inverting) [K15894; EC 4.2.1.115]
- pseG (E8E00_04315): UDP-2,4-diacetamido-2,4, 6-trideoxy-beta-L-altropyranose hydrolase [K15897; EC 3.6.1.57]
- pseF (E8E00_03885): pseudaminic acid cytidylyltransferase [K15899; EC 2.7.7.81]
- pseF (E8E00_04310): pseudaminic acid cytidylyltransferase [K15899; EC 2.7.7.81]

Modules complete in this genome:
- UDP-GlcNAc biosynthesis, prokaryotes, Fru-6P => UDP-GlcNAc (M00909)
- UDP-MurNAc biosynthesis, Fru-6P => UDP-MurNAc (M00995)
- UDP-GlcA/GalA biosynthesis, UDP-Glc => UDP-GlcA => UDP-GalA (M00999)
